# Phenylpropanoid biosynthesis - Zingiber officinale (ginger)
KEGG pathway zof00940
Organism: Zingiber officinale (ginger) (Eukaryotes > Plants > Monocots > Ginger family)
Derived from the reference map by orthology, which does not show that the pathway is active here.
Class: Metabolism > Biosynthesis of other secondary metabolites

Phenylpropanoids are a group of plant secondary metabolites derived from phenylalanine and having a wide variety of functions both as structural and signaling molecules. Phenylalanine is first converted to cinnamic acid by deamination. It is followed by hydroxylation and frequent methylation to generate coumaric acid and other acids with a phenylpropane (C6-C3) unit. Reduction of the CoA-activated carboxyl groups of these acids results in the corresponding aldehydes and alcohols. The alcohols are called monolignols, the starting compounds for biosynthesis of lignin.

Monolignol biosynthesis, phenylalanine/tyrosine => monolignol (module M00039, complete in this genome)
1) L-Phenylalanine => trans-Cinnamate. L-Phenylalanine <=> trans-Cinnamate + Ammonia (R00697, EC 4.3.1.24). Catalysed by phenylalanine ammonia-lyase: 121971250, 121971251, 121971253, 121976421, 121976422, 121976423, 121980934, 121984822, 121988754, 121997687, 122007921, 122007922, 122017157, 122051562, 122056089.
2) trans-Cinnamate => 4-Coumarate. trans-Cinnamate + [Reduced NADPH---hemoprotein reductase] + Oxygen <=> 4-Coumarate + [Oxidized NADPH---hemoprotein reductase] + H2O (R02253, EC 1.14.14.91). Catalysed by trans-cinnamate 4-monooxygenase: 121967555, 121988665, 121997591, 122016214, 122031866, 122034341, 122041523, 122046034, 122047857, 122052786.
3) New starting compound: L-Tyrosine => 4-Coumarate. Reaction R00737. No gene is listed for this step.
4) 4-Coumarate => p-Coumaroyl-CoA. ATP + 4-Coumarate + CoA <=> AMP + Diphosphate + p-Coumaroyl-CoA (R01616, EC 6.2.1.12). Catalysed by 4-coumarate--CoA ligase: 121967171, 121968584, 121969683, 121969848, 121974817, 121974968, 121980815, 121984690, 121992029, 121992030, 121995946, 121995949, 122000653, 122004942, 122018794, 122024408, 122026937, 122029363, 122032094, 122034217, 122037298, 122046452, 122046453, 122050622, 122052376, 122052377, 122052820, 122055064.
5) p-Coumaroyl-CoA => 4-Hydroxycinnamyl aldehyde. 4-Hydroxycinnamyl aldehyde + CoA + NADP+ <=> p-Coumaroyl-CoA + NADPH + H+ (R01615, EC 1.2.1.44). Catalysed by cinnamoyl-CoA reductase: 121982347, 121986230, 122042794, 122047311.
6) 4-Hydroxycinnamyl aldehyde => 4-Coumaryl alcohol. 4-Hydroxycinnamyl aldehyde + NADPH + H+ <=> 4-Coumaryl alcohol + NADP+ (R07437, EC 1.1.1.195). Catalysed by cinnamyl-alcohol dehydrogenase: 121971031, 121976632, 122041490, 122045999, 122053194.
7) From the product of step 4: p-Coumaroyl-CoA => 4-Coumaroylshikimate. p-Coumaroyl-CoA + Shikimate <=> CoA + 4-Coumaroylshikimate (R02416, EC 2.3.1.133). Catalysed by shikimate O-hydroxycinnamoyltransferase: 121968169, 121968171, 121968176, 121968177, 122001509, 122040332, 122049698, 122051739, 122051740, 122051741, 122051744, 122051745, 122053667, 122053670, 122053672, 122054777, 122056267, 122056268, 122056270, 122056271.
8) 4-Coumaroylshikimate => 5-O-Caffeoylshikimic acid. 4-Coumaroylshikimate + [Reduced NADPH---hemoprotein reductase] + Oxygen <=> 5-O-Caffeoylshikimic acid + [Oxidized NADPH---hemoprotein reductase] + H2O (R06582, EC 1.14.14.96). Catalysed by 5-O-(4-coumaroyl)-D-quinate 3'-monooxygenase: 121971833, 122002816, 122007084, 122030545.
9) 5-O-Caffeoylshikimic acid => Caffeoyl-CoA. 5-O-Caffeoylshikimic acid + CoA <=> Caffeoyl-CoA + Shikimate (R07433, EC 2.3.1.133). Catalysed by shikimate O-hydroxycinnamoyltransferase: 121968169, 121968171, 121968176, 121968177, 122001509, 122040332, 122049698, 122051739, 122051740, 122051741, 122051744, 122051745, 122053667, 122053670, 122053672, 122054777, 122056267, 122056268, 122056270, 122056271.
10) Caffeoyl-CoA => Feruloyl-CoA. S-Adenosyl-L-methionine + Caffeoyl-CoA <=> S-Adenosyl-L-homocysteine + Feruloyl-CoA (R01942, EC 2.1.1.104). Catalysed by caffeoyl-CoA O-methyltransferase: 121969176, 121974291, 121981392, 121981393, 121981395, 121985272.
11) Feruloyl-CoA => Coniferyl aldehyde. Coniferyl aldehyde + CoA + NADP+ <=> Feruloyl-CoA + NADPH + H+ (R02193, EC 1.2.1.44). Catalysed by cinnamoyl-CoA reductase: 121982347, 121986230, 122042794, 122047311.
12) Coniferyl aldehyde => Coniferyl alcohol. Coniferyl alcohol + NADP+ <=> Coniferyl aldehyde + NADPH + H+ (R02593, EC 1.1.1.195). Catalysed by cinnamyl-alcohol dehydrogenase: 121971031, 121976632, 122041490, 122045999, 122053194.
13) From the product of step 11: Coniferyl aldehyde => 5-Hydroxyconiferaldehyde. Coniferyl aldehyde + NADPH + H+ + Oxygen <=> 5-Hydroxyconiferaldehyde + NADP+ + H2O (R06572, EC 1.14.13.-). Catalysed by ferulate-5-hydroxylase: 121972788, 121978645, 122042436, 122043579, 122045507, 122046949, 122048184.
14) 5-Hydroxyconiferaldehyde => Sinapoyl aldehyde. 5-Hydroxyconiferaldehyde + S-Adenosyl-L-methionine <=> Sinapoyl aldehyde + S-Adenosyl-L-homocysteine (R06576, EC 2.1.1.68). Catalysed by caffeic acid 3-O-methyltransferase / acetylserotonin O-methyltransferase / flavone 3'-O-methyltransferase: 122000275, 122032468, 122032830, 122034804.
15) Sinapoyl aldehyde => Sinapyl alcohol. Sinapyl alcohol + NADP+ <=> Sinapoyl aldehyde + NADPH + H+ (R03918, EC 1.1.1.195). Catalysed by cinnamyl-alcohol dehydrogenase: 121971031, 121976632, 122041490, 122045999, 122053194.

Further reactions
  trans-Cinnamate => Cinnamoyl-CoA. ATP + trans-Cinnamate + CoA <=> AMP + Diphosphate + Cinnamoyl-CoA (R02255, EC 6.2.1.12). Catalysed by 4-coumarate--CoA ligase: 121967171, 121968584, 121969683, 121969848, 121974817, 121974968, 121980815, 121984690, 121992029, 121992030, 121995946, 121995949, 122000653, 122004942, 122018794, 122024408, 122026937, 122029363, 122032094, 122034217, 122037298, 122046452, 122046453, 122050622, 122052376, 122052377, 122052820, 122055064.
  Cinnamoyl-CoA => Cinnamaldehyde. Cinnamaldehyde + CoA + NADP+ <=> Cinnamoyl-CoA + NADPH + H+ (R02506, EC 1.2.1.44). Catalysed by cinnamoyl-CoA reductase: 121982347, 121986230, 122042794, 122047311.
  Cinnamoyl-CoA => p-Coumaroyl-CoA. Cinnamoyl-CoA + [Reduced NADPH---hemoprotein reductase] + Oxygen <=> p-Coumaroyl-CoA + [Oxidized NADPH---hemoprotein reductase] + H2O (R08815, EC 1.14.14.91). Catalysed by trans-cinnamate 4-monooxygenase: 121967555, 121988665, 121997591, 122016214, 122031866, 122034341, 122041523, 122046034, 122047857, 122052786.
  p-Coumaroyl-CoA => p-Coumaroyl quinic acid. p-Coumaroyl-CoA + Quinate <=> CoA + p-Coumaroyl quinic acid (R07432, EC 2.3.1.133). Catalysed by shikimate O-hydroxycinnamoyltransferase: 121968169, 121968171, 121968176, 121968177, 122001509, 122040332, 122049698, 122051739, 122051740, 122051741, 122051744, 122051745, 122053667, 122053670, 122053672, 122054777, 122056267, 122056268, 122056270, 122056271.
  p-Coumaroyl quinic acid => Chlorogenate. p-Coumaroyl quinic acid + [Reduced NADPH---hemoprotein reductase] + Oxygen <=> Chlorogenate + [Oxidized NADPH---hemoprotein reductase] + H2O (R04342, EC 1.14.14.96). Catalysed by 5-O-(4-coumaroyl)-D-quinate 3'-monooxygenase: 121971833, 122002816, 122007084, 122030545.
  Chlorogenate => Caffeoyl-CoA. Caffeoyl-CoA + Quinate <=> CoA + Chlorogenate (R01945, EC 2.3.1.133). Catalysed by shikimate O-hydroxycinnamoyltransferase: 121968169, 121968171, 121968176, 121968177, 122001509, 122040332, 122049698, 122051739, 122051740, 122051741, 122051744, 122051745, 122053667, 122053670, 122053672, 122054777, 122056267, 122056268, 122056270, 122056271.
  Caffeoyl-CoA => Caffeic aldehyde. Caffeic aldehyde + CoA + NADP+ <=> Caffeoyl-CoA + NADPH + H+ (R01941, EC 1.2.1.44). Catalysed by cinnamoyl-CoA reductase: 121982347, 121986230, 122042794, 122047311.
  Caffeic aldehyde => Caffeyl alcohol. Caffeic aldehyde + NADPH + H+ <=> Caffeyl alcohol + NADP+ (R06571, EC 1.1.1.195). Catalysed by cinnamyl-alcohol dehydrogenase: 121971031, 121976632, 122041490, 122045999, 122053194.
  Caffeyl alcohol => Coniferyl alcohol. Caffeyl alcohol + S-Adenosyl-L-methionine <=> Coniferyl alcohol + S-Adenosyl-L-homocysteine (R06575, EC 2.1.1.68). Catalysed by caffeic acid 3-O-methyltransferase / acetylserotonin O-methyltransferase / flavone 3'-O-methyltransferase: 122000275, 122032468, 122032830, 122034804.
  Coniferyl alcohol <=> Guaiacyl lignin (R02596, EC 1.11.1.7). Catalysed by peroxidase: 121967181, 121967676, 121967795, 121967841, 121968466, 121968530, 121968654, 121969219, 121969595, 121969657, 121970099, 121970272, 121970685, 121971167, 121971169, 121971442, 121971832, 121971924, 121971928, 121972388, 121972720, 121972771, 121973092, 121973492, 121973496, 121973669, 121973671, 121973672, 121973720, 121973770, 121974334, 121974555, 121974732, 121974789, 121975360, 121975767, 121976210, 121976494, 121976496, 121976497, 121976498, 121976499, 121976875, 121977621, 121977687, 121977693, 121977694, 121977837, 121977883, 121977927, 121978233, 121978660, 121978688, 121978689, 121979728, 121979729, 121979730, 121979748, 121980320, 121980885, 121981873, 121981874, 121981875, 121982278, 121982981, 121983234, 121984231, 121984764, 121985720, 121985721, 121985722, 121985984, 121986162, 121986783, 121986784, 121986785, 121986787, 121986984, 121987056, 121987570, 121987571, 121988775, 121988776, 121988778, 121988785, 121988786, 121988928, 121989130, 121989530, 121989616, 121990185, 121990426, 121991843, 121991844, 121991845, 121993702, 121993976, 121995745, 121995746, 121995747, 121997180, 121997704, 121997709, 121997710, 121997873, 121998086, 121998461, 121998555, 121999741, 122000096, 122000366, 122000925, 122000926, 122000997, 122001149, 122001378, 122001825, 122002103, 122002549, 122003025, 122003692, 122004121, 122004475, 122005211, 122005212, 122005276, 122005434, 122005677, 122006359, 122006696, 122006796, 122007275, 122008200, 122008805, 122009538, 122010787, 122011369, 122011385, 122011402, 122011532, 122012577, 122012633, 122012663, 122012741, 122012772, 122012832, 122012880, 122012936, 122013234, 122013713, 122015777, 122015817, 122015830, 122016010, 122016051, 122016259, 122016593, 122016698, 122017019, 122017047, 122017880, 122017948, 122018628, 122018803, 122020302, 122020303, 122020332, 122021235, 122024028, 122024256, 122024338, 122024340, 122025629, 122026671, 122026714, 122026889, 122026900, 122027494, 122027594, 122028007, 122028096, 122028195, 122029054, 122029188, 122029402, 122029737, 122029955, 122031249, 122031979, 122032267, 122033771, 122034504, 122034537, 122036692, 122037295, 122038519, 122038520, 122038521, 122038524, 122038630, 122038690, 122038733, 122039480, 122039976, 122040229, 122040249, 122040819, 122041172, 122042064, 122042300, 122043971, 122045334, 122045673, 122046816, 122049352, 122049402, 122049408, 122049608, 122049627, 122050701, 122052024, 122052025, 122052384, 122052919, 122053016, 122053059, 122053213, 122053987, 122054211, 122056545, 122056546; peroxiredoxin 6: 121999897, 122005156.
  Coniferyl alcohol => 5-Hydroxyconiferyl alcohol. Coniferyl alcohol + NADPH + H+ + Oxygen <=> 5-Hydroxyconiferyl alcohol + NADP+ + H2O (R06573, EC 1.14.13.-). Catalysed by ferulate-5-hydroxylase: 121972788, 121978645, 122042436, 122043579, 122045507, 122046949, 122048184.
  5-Hydroxyconiferyl alcohol => Sinapyl alcohol. 5-Hydroxyconiferyl alcohol + S-Adenosyl-L-methionine <=> Sinapyl alcohol + S-Adenosyl-L-homocysteine (R06577, EC 2.1.1.68). Catalysed by caffeic acid 3-O-methyltransferase / acetylserotonin O-methyltransferase / flavone 3'-O-methyltransferase: 122000275, 122032468, 122032830, 122034804.
  Sinapyl alcohol <=> Syringyl lignin (R03919, EC 1.11.1.7). Catalysed by peroxidase: 121967181, 121967676, 121967795, 121967841, 121968466, 121968530, 121968654, 121969219, 121969595, 121969657, 121970099, 121970272, 121970685, 121971167, 121971169, 121971442, 121971832, 121971924, 121971928, 121972388, 121972720, 121972771, 121973092, 121973492, 121973496, 121973669, 121973671, 121973672, 121973720, 121973770, 121974334, 121974555, 121974732, 121974789, 121975360, 121975767, 121976210, 121976494, 121976496, 121976497, 121976498, 121976499, 121976875, 121977621, 121977687, 121977693, 121977694, 121977837, 121977883, 121977927, 121978233, 121978660, 121978688, 121978689, 121979728, 121979729, 121979730, 121979748, 121980320, 121980885, 121981873, 121981874, 121981875, 121982278, 121982981, 121983234, 121984231, 121984764, 121985720, 121985721, 121985722, 121985984, 121986162, 121986783, 121986784, 121986785, 121986787, 121986984, 121987056, 121987570, 121987571, 121988775, 121988776, 121988778, 121988785, 121988786, 121988928, 121989130, 121989530, 121989616, 121990185, 121990426, 121991843, 121991844, 121991845, 121993702, 121993976, 121995745, 121995746, 121995747, 121997180, 121997704, 121997709, 121997710, 121997873, 121998086, 121998461, 121998555, 121999741, 122000096, 122000366, 122000925, 122000926, 122000997, 122001149, 122001378, 122001825, 122002103, 122002549, 122003025, 122003692, 122004121, 122004475, 122005211, 122005212, 122005276, 122005434, 122005677, 122006359, 122006696, 122006796, 122007275, 122008200, 122008805, 122009538, 122010787, 122011369, 122011385, 122011402, 122011532, 122012577, 122012633, 122012663, 122012741, 122012772, 122012832, 122012880, 122012936, 122013234, 122013713, 122015777, 122015817, 122015830, 122016010, 122016051, 122016259, 122016593, 122016698, 122017019, 122017047, 122017880, 122017948, 122018628, 122018803, 122020302, 122020303, 122020332, 122021235, 122024028, 122024256, 122024338, 122024340, 122025629, 122026671, 122026714, 122026889, 122026900, 122027494, 122027594, 122028007, 122028096, 122028195, 122029054, 122029188, 122029402, 122029737, 122029955, 122031249, 122031979, 122032267, 122033771, 122034504, 122034537, 122036692, 122037295, 122038519, 122038520, 122038521, 122038524, 122038630, 122038690, 122038733, 122039480, 122039976, 122040229, 122040249, 122040819, 122041172, 122042064, 122042300, 122043971, 122045334, 122045673, 122046816, 122049352, 122049402, 122049408, 122049608, 122049627, 122050701, 122052024, 122052025, 122052384, 122052919, 122053016, 122053059, 122053213, 122053987, 122054211, 122056545, 122056546; peroxiredoxin 6: 121999897, 122005156.
  5-Hydroxyconiferyl alcohol <=> 5-Hydroxy-guaiacyl lignin (R07443, EC 1.11.1.7). Catalysed by peroxidase: 121967181, 121967676, 121967795, 121967841, 121968466, 121968530, 121968654, 121969219, 121969595, 121969657, 121970099, 121970272, 121970685, 121971167, 121971169, 121971442, 121971832, 121971924, 121971928, 121972388, 121972720, 121972771, 121973092, 121973492, 121973496, 121973669, 121973671, 121973672, 121973720, 121973770, 121974334, 121974555, 121974732, 121974789, 121975360, 121975767, 121976210, 121976494, 121976496, 121976497, 121976498, 121976499, 121976875, 121977621, 121977687, 121977693, 121977694, 121977837, 121977883, 121977927, 121978233, 121978660, 121978688, 121978689, 121979728, 121979729, 121979730, 121979748, 121980320, 121980885, 121981873, 121981874, 121981875, 121982278, 121982981, 121983234, 121984231, 121984764, 121985720, 121985721, 121985722, 121985984, 121986162, 121986783, 121986784, 121986785, 121986787, 121986984, 121987056, 121987570, 121987571, 121988775, 121988776, 121988778, 121988785, 121988786, 121988928, 121989130, 121989530, 121989616, 121990185, 121990426, 121991843, 121991844, 121991845, 121993702, 121993976, 121995745, 121995746, 121995747, 121997180, 121997704, 121997709, 121997710, 121997873, 121998086, 121998461, 121998555, 121999741, 122000096, 122000366, 122000925, 122000926, 122000997, 122001149, 122001378, 122001825, 122002103, 122002549, 122003025, 122003692, 122004121, 122004475, 122005211, 122005212, 122005276, 122005434, 122005677, 122006359, 122006696, 122006796, 122007275, 122008200, 122008805, 122009538, 122010787, 122011369, 122011385, 122011402, 122011532, 122012577, 122012633, 122012663, 122012741, 122012772, 122012832, 122012880, 122012936, 122013234, 122013713, 122015777, 122015817, 122015830, 122016010, 122016051, 122016259, 122016593, 122016698, 122017019, 122017047, 122017880, 122017948, 122018628, 122018803, 122020302, 122020303, 122020332, 122021235, 122024028, 122024256, 122024338, 122024340, 122025629, 122026671, 122026714, 122026889, 122026900, 122027494, 122027594, 122028007, 122028096, 122028195, 122029054, 122029188, 122029402, 122029737, 122029955, 122031249, 122031979, 122032267, 122033771, 122034504, 122034537, 122036692, 122037295, 122038519, 122038520, 122038521, 122038524, 122038630, 122038690, 122038733, 122039480, 122039976, 122040229, 122040249, 122040819, 122041172, 122042064, 122042300, 122043971, 122045334, 122045673, 122046816, 122049352, 122049402, 122049408, 122049608, 122049627, 122050701, 122052024, 122052025, 122052384, 122052919, 122053016, 122053059, 122053213, 122053987, 122054211, 122056545, 122056546; peroxiredoxin 6: 121999897, 122005156.
  Caffeic aldehyde => Coniferyl aldehyde. Caffeic aldehyde + S-Adenosyl-L-methionine <=> Coniferyl aldehyde + S-Adenosyl-L-homocysteine (R06574, EC 2.1.1.68). Catalysed by caffeic acid 3-O-methyltransferase / acetylserotonin O-methyltransferase / flavone 3'-O-methyltransferase: 122000275, 122032468, 122032830, 122034804.
  Coniferyl aldehyde => Ferulate. Coniferyl aldehyde + H2O + NAD+ <=> Ferulate + NADH + H+ (R05700, EC 1.2.1.68). Catalysed by coniferyl-aldehyde dehydrogenase: 121970151, 121970152, 121975243, 121996889, 122000746, 122005034, 122009933, 122020710, 122052131, 122052145.
  Ferulate => Feruloyl-CoA. ATP + Ferulate + CoA <=> AMP + Diphosphate + Feruloyl-CoA (R02194, EC 6.2.1.12). Catalysed by 4-coumarate--CoA ligase: 121967171, 121968584, 121969683, 121969848, 121974817, 121974968, 121980815, 121984690, 121992029, 121992030, 121995946, 121995949, 122000653, 122004942, 122018794, 122024408, 122026937, 122029363, 122032094, 122034217, 122037298, 122046452, 122046453, 122050622, 122052376, 122052377, 122052820, 122055064.
  5-Hydroxyferuloyl-CoA => 5-Hydroxyconiferaldehyde. 5-Hydroxyferuloyl-CoA + NADPH + H+ <=> 5-Hydroxyconiferaldehyde + CoA + NADP+ (R06569, EC 1.2.1.44). Catalysed by cinnamoyl-CoA reductase: 121982347, 121986230, 122042794, 122047311.
  5-Hydroxyconiferaldehyde => 5-Hydroxyconiferyl alcohol. 5-Hydroxyconiferaldehyde + NADPH + H+ <=> 5-Hydroxyconiferyl alcohol + NADP+ (R06570, EC 1.1.1.195). Catalysed by cinnamyl-alcohol dehydrogenase: 121971031, 121976632, 122041490, 122045999, 122053194.
  5-Hydroxyferuloyl-CoA => Sinapoyl-CoA. 5-Hydroxyferuloyl-CoA + S-Adenosyl-L-methionine <=> Sinapoyl-CoA + S-Adenosyl-L-homocysteine (R06578, EC 2.1.1.104). Catalysed by caffeoyl-CoA O-methyltransferase: 121969176, 121974291, 121981392, 121981393, 121981395, 121985272.
  Sinapoyl-CoA => Sinapoyl aldehyde. Sinapoyl aldehyde + CoA + NADP+ <=> Sinapoyl-CoA + NADPH + H+ (R02220, EC 1.2.1.44). Catalysed by cinnamoyl-CoA reductase: 121982347, 121986230, 122042794, 122047311.
  Sinapoyl aldehyde => Sinapate. Sinapoyl aldehyde + NAD+ + H2O <=> Sinapate + NADH + H+ (R07441, EC 1.2.1.68). Catalysed by coniferyl-aldehyde dehydrogenase: 121970151, 121970152, 121975243, 121996889, 122000746, 122005034, 122009933, 122020710, 122052131, 122052145.
  Sinapate => Sinapoyl-CoA. ATP + Sinapate + CoA <=> AMP + Diphosphate + Sinapoyl-CoA (R02221, EC 6.2.1.12). Catalysed by 4-coumarate--CoA ligase: 121967171, 121968584, 121969683, 121969848, 121974817, 121974968, 121980815, 121984690, 121992029, 121992030, 121995946, 121995949, 122000653, 122004942, 122018794, 122024408, 122026937, 122029363, 122032094, 122034217, 122037298, 122046452, 122046453, 122050622, 122052376, 122052377, 122052820, 122055064.
  Sinapoyl aldehyde => Sinapate. Sinapoyl aldehyde + NADP+ + H2O <=> Sinapate + NADPH + H+ (R07442, EC 1.2.1.68). Catalysed by coniferyl-aldehyde dehydrogenase: 121970151, 121970152, 121975243, 121996889, 122000746, 122005034, 122009933, 122020710, 122052131, 122052145.
  Ferulate => 5-Hydroxyferulic acid. Ferulate + NADPH + H+ + Oxygen <=> 5-Hydroxyferulic acid + NADP+ + H2O (R07440, EC 1.14.13.-). Catalysed by ferulate-5-hydroxylase: 121972788, 121978645, 122042436, 122043579, 122045507, 122046949, 122048184.
  5-Hydroxyferulic acid => Sinapate. S-Adenosyl-L-methionine + 5-Hydroxyferulic acid <=> S-Adenosyl-L-homocysteine + Sinapate (R02379, EC 2.1.1.68). Catalysed by caffeic acid 3-O-methyltransferase / acetylserotonin O-methyltransferase / flavone 3'-O-methyltransferase: 122000275, 122032468, 122032830, 122034804.
  5-Hydroxyferulic acid => 5-Hydroxyferuloyl-CoA. 5-Hydroxyferulic acid + CoA + ATP <=> 5-Hydroxyferuloyl-CoA + AMP + Diphosphate (R06583, EC 6.2.1.12). Catalysed by 4-coumarate--CoA ligase: 121967171, 121968584, 121969683, 121969848, 121974817, 121974968, 121980815, 121984690, 121992029, 121992030, 121995946, 121995949, 122000653, 122004942, 122018794, 122024408, 122026937, 122029363, 122032094, 122034217, 122037298, 122046452, 122046453, 122050622, 122052376, 122052377, 122052820, 122055064.
  Coniferyl aldehyde => Ferulate. Coniferyl aldehyde + H2O + NADP+ <=> Ferulate + NADPH + H+ (R05701, EC 1.2.1.68). Catalysed by coniferyl-aldehyde dehydrogenase: 121970151, 121970152, 121975243, 121996889, 122000746, 122005034, 122009933, 122020710, 122052131, 122052145.
  Caffeate => Caffeoyl-CoA. ATP + Caffeate + CoA <=> AMP + Diphosphate + Caffeoyl-CoA (R01943, EC 6.2.1.12). Catalysed by 4-coumarate--CoA ligase: 121967171, 121968584, 121969683, 121969848, 121974817, 121974968, 121980815, 121984690, 121992029, 121992030, 121995946, 121995949, 122000653, 122004942, 122018794, 122024408, 122026937, 122029363, 122032094, 122034217, 122037298, 122046452, 122046453, 122050622, 122052376, 122052377, 122052820, 122055064.
  Caffeate => Ferulate. S-Adenosyl-L-methionine + Caffeate <=> S-Adenosyl-L-homocysteine + Ferulate (R03366, EC 2.1.1.68). Catalysed by caffeic acid 3-O-methyltransferase / acetylserotonin O-methyltransferase / flavone 3'-O-methyltransferase: 122000275, 122032468, 122032830, 122034804.
  4-Coumaryl alcohol <=> p-Hydroxyphenyl lignin (R04007, EC 1.11.1.7). Catalysed by peroxidase: 121967181, 121967676, 121967795, 121967841, 121968466, 121968530, 121968654, 121969219, 121969595, 121969657, 121970099, 121970272, 121970685, 121971167, 121971169, 121971442, 121971832, 121971924, 121971928, 121972388, 121972720, 121972771, 121973092, 121973492, 121973496, 121973669, 121973671, 121973672, 121973720, 121973770, 121974334, 121974555, 121974732, 121974789, 121975360, 121975767, 121976210, 121976494, 121976496, 121976497, 121976498, 121976499, 121976875, 121977621, 121977687, 121977693, 121977694, 121977837, 121977883, 121977927, 121978233, 121978660, 121978688, 121978689, 121979728, 121979729, 121979730, 121979748, 121980320, 121980885, 121981873, 121981874, 121981875, 121982278, 121982981, 121983234, 121984231, 121984764, 121985720, 121985721, 121985722, 121985984, 121986162, 121986783, 121986784, 121986785, 121986787, 121986984, 121987056, 121987570, 121987571, 121988775, 121988776, 121988778, 121988785, 121988786, 121988928, 121989130, 121989530, 121989616, 121990185, 121990426, 121991843, 121991844, 121991845, 121993702, 121993976, 121995745, 121995746, 121995747, 121997180, 121997704, 121997709, 121997710, 121997873, 121998086, 121998461, 121998555, 121999741, 122000096, 122000366, 122000925, 122000926, 122000997, 122001149, 122001378, 122001825, 122002103, 122002549, 122003025, 122003692, 122004121, 122004475, 122005211, 122005212, 122005276, 122005434, 122005677, 122006359, 122006696, 122006796, 122007275, 122008200, 122008805, 122009538, 122010787, 122011369, 122011385, 122011402, 122011532, 122012577, 122012633, 122012663, 122012741, 122012772, 122012832, 122012880, 122012936, 122013234, 122013713, 122015777, 122015817, 122015830, 122016010, 122016051, 122016259, 122016593, 122016698, 122017019, 122017047, 122017880, 122017948, 122018628, 122018803, 122020302, 122020303, 122020332, 122021235, 122024028, 122024256, 122024338, 122024340, 122025629, 122026671, 122026714, 122026889, 122026900, 122027494, 122027594, 122028007, 122028096, 122028195, 122029054, 122029188, 122029402, 122029737, 122029955, 122031249, 122031979, 122032267, 122033771, 122034504, 122034537, 122036692, 122037295, 122038519, 122038520, 122038521, 122038524, 122038630, 122038690, 122038733, 122039480, 122039976, 122040229, 122040249, 122040819, 122041172, 122042064, 122042300, 122043971, 122045334, 122045673, 122046816, 122049352, 122049402, 122049408, 122049608, 122049627, 122050701, 122052024, 122052025, 122052384, 122052919, 122053016, 122053059, 122053213, 122053987, 122054211, 122056545, 122056546; peroxiredoxin 6: 121999897, 122005156.
  5-O-Caffeoylshikimic acid => Caffeate. 5-O-Caffeoylshikimic acid + H2O <=> Caffeate + Shikimate (R10701, EC 3.1.1.-). Catalysed by caffeoylshikimate esterase: 121970382, 121970714, 121975456, 121975795, 121978471, 121987637, 121991817, 121992692, 121995724, 121996652, 122002735, 122006983, 122025345, 122037414, 122037416, 122038665, 122041615, 122043360, 122046121, 122047883, 122048910.

Compounds on the reference map, across all species
L-Phenylalanine; L-Tyrosine; p-Coumaroyl-CoA; Spermidine; Caffeoyl-CoA; Feruloyl-CoA; Sinapoyl-CoA; trans-Cinnamate; Sinapate; Cinnamoyl-CoA; Coniferyl alcohol; Coniferin; 4-Coumarate; Chlorogenate; Cinnamaldehyde; Sinapine; 1-O-Sinapoyl-beta-D-glucose; Caffeate; Ferulate; Syringin; Sinapyl alcohol; 4-Coumaryl alcohol; Coniferyl aldehyde; Sinapoyl malate; 4-Coumaroylshikimate; 3-(2-Carboxyethenyl)-cis,cis-muconate; 4-Hydroxycinnamyl aldehyde; Sinapoyl aldehyde; 5-Hydroxyferulic acid; 4-Hydroxystyrene; 4-Hydroxycinnamyl alcohol 4-D-glucoside; 4-Vinylcatechol; Anethole; 5-O-Caffeoylshikimic acid; Estragole; Eugenol; Methyleugenol; Isoeugenol; Methylisoeugenol; Caffeic aldehyde; 5-Hydroxyferuloyl-CoA; 5-Hydroxyconiferaldehyde; 5-Hydroxyconiferyl alcohol; Caffeyl alcohol; p-Coumaroyl quinic acid; p-Hydroxyphenyl lignin; Guaiacyl lignin; Syringyl lignin; 5-Hydroxy-guaiacyl lignin; Chavicol; N1,N5,N10-Tricoumaroyl spermidine; N1,N5,N10-Tricaffeoyl spermidine; N1,N5,N10-Triferuloyl spermidine; N1,N5,N10-Tri(hydroxyferuloyl) spermidine; N1,N5-Di(hydroxyferuloyl)-N10-sinapoyl spermidine; Coniferyl acetate; Isochavicol; Coumaryl acetate

Modules complete in this genome
  Flavanone biosynthesis, phenylalanine => naringenin (M00137)
  Monolignol biosynthesis, phenylalanine/tyrosine => monolignol (M00039)

Related pathways
  Ubiquinone and other terpenoid-quinone biosynthesis; Phenylalanine, tyrosine and tryptophan biosynthesis; Flavonoid biosynthesis; Stilbenoid, diarylheptanoid and gingerol biosynthesis
